Organism: Beta vulgaris subsp. vulgaris
Source: MapMan bin assignment (MapMan store resource 534)

Genes assigned to this bin (1):
- bv7_171540_trqg

MapMan bin: Cell division > cell cycle organisation > sister chromatid separation > cohesin regulator complex > component SMC3/TTN7
Identifier: 13.2.5.1.2
Parent bin: Cell division > cell cycle organisation > sister chromatid separation > cohesin regulator complex
